Pathway: Integrated stress response (ISR) signaling pathway - Allostella humosa
KEGG pathway shum04156
Organism: Allostella humosa (Prokaryotes > Bacteria > Alphaproteobacteria > Allostella)
Projected from a reference pathway through KEGG orthologs, so not all of it need apply to this organism.
Class: Cellular Processes > Cell growth and death

[Genes]
  dnaK (STHU_44990): chaperone protein DnaK [K04043]
  groL1_1 (STHU_04080): 60 kDa chaperonin 1 [K04077; EC 5.6.1.7]
  groL1_2 (STHU_10540): 60 kDa chaperonin 1 [K04077; EC 5.6.1.7]
  htpG (STHU_01840): chaperone protein HtpG [K04079]
  STHU_09880: gamma-glutamylcyclotransferase [K07232; EC 4.3.2.7]
  STHU_49380: gamma-glutamylcyclotransferase [K07232; EC 4.3.2.7]
